One subsystem of AGORA2 Anaerobaculum hydrogeniformans OS1 ATCC BAA 1850, a genome-scale metabolic model of Anaerobaculum hydrogeniformans OS1 ATCC BAA 1850, version 2.01: 11 reactions and 11 genes.

1. 4-amino-5-hydroxymethyl-2-methylpyrimidine synthetase
   5-amino-1-(5-phospho-D-ribosyl)imidazole + H2O => 4-Amino-5-hydroxymethyl-2-methylpyrimidine + glycolaldehyde + 0.5 O2 + phosphate  (cytosol)
   Genes: 592015.5.peg.242

2. hydroxymethylpyrimidine kinase (ATP), EC 2.7.1.49
   4-Amino-5-hydroxymethyl-2-methylpyrimidine + ATP => 4-Amino-2-methyl-5-phosphomethylpyrimidine + ADP + H+  (cytosol)
   Genes: 592015.5.peg.1612

3. phosphomethylpyrimidine kinase, EC 2.7.4.7
   4-Amino-2-methyl-5-phosphomethylpyrimidine + ATP => 2-Methyl-4-amino-5-hydroxymethylpyrimidine diphosphate + ADP  (cytosol)
   Genes: 592015.5.1612_18.peg

4. thiamine-phosphate diphosphorylase, EC 2.5.1.3
   2-Methyl-4-amino-5-hydroxymethylpyrimidine diphosphate + 4-Methyl-5-(2-phosphoethyl)-thiazole + H+ => Diphosphate + Thiamin monophosphate  (cytosol)
   Genes: 592015.5.peg.1610

5. Thiamine-phosphate diphosphorylase
   2-Methyl-4-amino-5-hydroxymethylpyrimidine diphosphate + 4-Methyl-5-[2-(phosphonooxy)ethyl]-1,3-thiazole-2-carboxylate + 2 H+ <=> CO2 + Diphosphate + Thiamin monophosphate  (cytosol)
   Genes: 592015.5.1610_5.peg

6. 4-amino-2-methyl-5-phosphomethylpyrimidine synthetase
   5-amino-1-(5-phospho-D-ribosyl)imidazole + H2O + NAD+ => 4-Amino-2-methyl-5-phosphomethylpyrimidine + 2 Formate + 3 H+ + NADH  (cytosol)
   Genes: 592015.5.peg.242

7. 4-amino-2-methyl-5-phosphomethylpyrimidine synthetase
   5-amino-1-(5-phospho-D-ribosyl)imidazole + S-Adenosyl-L-methionine => 4-Amino-2-methyl-5-phosphomethylpyrimidine + carbon monoxide + 5-Deoxyadenosine + Formate + 2 H+ + L-methionine  (cytosol)
   Genes: 592015.5.242_16.peg

8. thiazole phosphate synthesis
   ATP + L-cysteine + 1-deoxy-D-xylulose 5-phosphate + L-tyrosine => 4-Hydroxy-benzyl alcohol + 4-Methyl-5-(2-phosphoethyl)-thiazole + L-alanine + AMP + CO2 + H2O + H+ + Diphosphate  (cytosol)
   Genes: 592015.5.peg.1355 or 592015.5.peg.1919

9. Thiamin Pyrophosphokinase (Ec 2.7.6.2)
   ATP + Thiamin => AMP + H+ + Thiamine diphosphate  (cytosol)
   Genes: 592015.5.peg.583

10. thiaminase, EC 3.5.99.2
   H2O + Thiamin => 4-Amino-5-hydroxymethyl-2-methylpyrimidine + 4-Methyl-5-(2-hydroxyethyl)-thiazole + H+  (cytosol)
   Genes: 592015.5.peg.1972

11. hydroxyethylthiazole kinase, EC 2.7.1.50
   4-Methyl-5-(2-hydroxyethyl)-thiazole + ATP => 4-Methyl-5-(2-phosphoethyl)-thiazole + ADP + H+  (cytosol)
   Genes: 592015.5.peg.1611

Genes: 592015.5.peg.242, 592015.5.242_16.peg, 592015.5.peg.1611, 592015.5.peg.1612, 592015.5.1612_18.peg, 592015.5.peg.1355, 592015.5.peg.1919, 592015.5.peg.583, 592015.5.peg.1972, 592015.5.peg.1610, 592015.5.1610_5.peg

Subsystem: Thiamine metabolism